Glutamine biosynthesis in Roseicitreum antarcticum ZS2-28

Genome GCF_014681765.1 (Alphaproteobacteria); 6 of 6 orthologous groups present.

- GdhA, Glutamate dehydrogenase (COG0334; EC 1.4.1.2;EC 1.4.1.4): H9529_RS06745 (WP_092888266.1, 476 aa), H9529_RS19865 (WP_092888591.1, 450 aa)
  L-glutamate + NAD(+) + H2O = 2-oxoglutarate + NH4(+) + NADH + H(+); L-glutamate + NADP(+) + H2O = 2-oxoglutarate + NH4(+) + NADPH + H(+)
- GlnA, Glutamine synthetase (COG0174; EC 6.3.1.2): H9529_RS02270 (WP_092886112.1, 454 aa), H9529_RS07000 (WP_092887912.1, 444 aa), H9529_RS07010 (WP_092887906.1, 451 aa), H9529_RS15895 (WP_092886835.1, 468 aa)
  L-glutamate + NH4(+) + ATP = L-glutamine + ADP + phosphate + H(+)
- GltB1, Glutamate synthase domain 1 (COG0067; EC 1.4.1.13): H9529_RS10360 (WP_092890595.1, 1512 aa)
  2 L-glutamate + NADP(+) = L-glutamine + 2-oxoglutarate + NADPH + H(+)
- GltB2, Glutamate synthase domain 2 (COG0069; EC 1.4.1.13): H9529_RS10360 (WP_092890595.1, 1512 aa), H9529_RS21200 (WP_317889636.1, 432 aa)
  2 L-glutamate + NADP(+) = L-glutamine + 2-oxoglutarate + NADPH + H(+)
- GltB3, Glutamate synthase domain 3 (COG0070; EC 1.4.1.13): H9529_RS10360 (WP_092890595.1, 1512 aa)
  2 L-glutamate + NADP(+) = L-glutamine + 2-oxoglutarate + NADPH + H(+)
- GltD, NADPH-dependent glutamate synthase small chain (COG0493; EC 1.4.1.13): H9529_RS05655 (WP_092890794.1, 444 aa), H9529_RS10370 (WP_092890366.1, 480 aa)
  2 L-glutamate + NADP(+) = L-glutamine + 2-oxoglutarate + NADPH + H(+)
